Dafachronic acid biosynthesis in Coturnix japonica

Class: Steroid hormone biosynthesis. Proteins placed by automatic annotation (unreviewed entries).

Member: cholesterol 7-desaturase (EC 1.14.19.21). Genes: LOC107321655 (A0A8C2TW42)
  cholesterol + NADH + O2 + H(+) = 7-dehydrocholesterol + NAD(+) + 2 H2O [RHEA:51644]
  cholesterol + NADPH + O2 + H(+) = 7-dehydrocholesterol + NADP(+) + 2 H2O [RHEA:45024]
